Elevation of cytosolic Ca2+ levels

Organism: Danio rerio
Source: Reactome R-DRE-139853

Inferred computationally, by protein orthology, from the curated human pathway; names of forms and residue numbers follow that pathway's proteins.

Parent pathway: Platelet calcium homeostasis

References, PMID: 18308196, 19422456, 17703229

Steps (the source gives no order):

Reaction 1: Cation influx mediated by TRPC3/6/7
Inputs: Cations [extracellular region]
Outputs: Cations [cytosol]
Catalysed by: DAG-activated TRPC3/6/7 [plasma membrane], monoatomic cation channel activity
Where:
  Cations = any of Ca2+, Mg2+, Na+
  DAG-activated TRPC3/6/7 = complex of DAG, TRPC3/6/7
  DAG = 1,2-diacyl-sn-glycerol
  TRPC3/6/7 = any of trpc7b, trpc6a
References, PMID: 17579562, 8646775, 11805119, 9930701
Follows, from another pathway: DAG activation of TRPC channels (in Effects of PIP2 hydrolysis)
Leads on, in another pathway, to: Activation of conventional Protein Kinase C (in Response to elevated platelet cytosolic Ca2+)

Reaction 2: P2X1-mediated entry of Ca++ from plasma
Inputs: Ca2+ [extracellular region]
Outputs: Ca2+ [cytosol]
Catalysed by: P2X purinoreceptors:ATP [plasma membrane], calcium channel activity
Where:
  P2X purinoreceptors:ATP = complex of ATP, P2RX receptors
  P2RX receptors = any of P2RX1, P2RX2, P2RX3 (p2rx3b), Q98TZ0, P2RX5, Homologues of P2RX6, P2RX7
  Homologues of P2RX6 = any of P2RX6 (p2rx5), P2RX6 (p2rx8)
References, PMID: 12913094, 2457808, 12521992, 16368572, 15087444, 19118095, 11816716, 9565569
Follows, from another pathway: Binding of ATP to P2X receptors (in Platelet homeostasis)
Leads on, in another pathway, to: Activation of conventional Protein Kinase C (in Response to elevated platelet cytosolic Ca2+)

Members (9): Q98TZ0, p2rx1, p2rx2, p2rx3b, p2rx5, p2rx7, p2rx8, trpc6a, trpc7b